Isopentenyl diphosphate biosynthesis via mevalonate pathway in Thryothorus ludovicianus

Class: Isoprenoid biosynthesis. Proteins placed by automatic annotation (unreviewed entries).

Sub-pathway: isopentenyl diphosphate from (R)-mevalonate
Step 1 of 3: mevalonate kinase (EC 2.7.1.36). Genes: Mvk (THRLUD_R03235, A0A7K7YG94)
  (R)-mevalonate + ATP = (R)-5-phosphomevalonate + ADP + H(+) [RHEA:17065]

Not placed at a step:
Other members. Genes: Pmvk (THRLUD_R09228, A0A7K7Y2Y9)
